XMP biosynthesis via salvage pathway in Roseicyclus persicicus

Class: Purine metabolism. Proteins placed by automatic annotation (unreviewed entries).

Sub-pathway: XMP from xanthine
Step 1 of 1: xanthine phosphoribosyltransferase (EC 2.4.2.22); hypoxanthine phosphoribosyltransferase (EC 2.4.2.8). Genes: gpt (HCU73_18055, A0A7X6JYC4)
  XMP + diphosphate = xanthine + 5-phospho-alpha-D-ribose 1-diphosphate [RHEA:10800]
  GMP + diphosphate = guanine + 5-phospho-alpha-D-ribose 1-diphosphate [RHEA:25424]
  IMP + diphosphate = hypoxanthine + 5-phospho-alpha-D-ribose 1-diphosphate [RHEA:17973]
